# Lysine biosynthesis - Flavobacterium keumense
KEGG pathway fke00300
Organism: Flavobacterium keumense (Prokaryotes > Bacteria > Bacteroidota > Flavobacterium)
Genes are placed on KEGG's reference pathway by orthology. The organism may not use every step.
Class: Metabolism > Amino acid metabolism

[Lysine biosynthesis, DAP aminotransferase pathway, aspartate => lysine (module M00527, complete in this genome)]
Step 1: L-Aspartate => 4-Phospho-L-aspartate. ATP + L-Aspartate <=> ADP + 4-Phospho-L-aspartate (R00480, EC 2.7.2.4). Catalysed by aspartate kinase: MG292_01660; bifunctional aspartokinase / homoserine dehydrogenase 1: thrA (MG292_04855), thrA (MG292_08070).
Step 2: 4-Phospho-L-aspartate => L-Aspartate 4-semialdehyde. L-Aspartate 4-semialdehyde + Orthophosphate + NADP+ <=> 4-Phospho-L-aspartate + NADPH + H+ (R02291, EC 1.2.1.11). Catalysed by aspartate-semialdehyde dehydrogenase: MG292_04300.
Step 3: L-Aspartate 4-semialdehyde => (2S,4S)-4-Hydroxy-2,3,4,5-tetrahydrodipicolinate. L-Aspartate 4-semialdehyde + Pyruvate <=> (2S,4S)-4-Hydroxy-2,3,4,5-tetrahydrodipicolinate + H2O (R10147, EC 4.3.3.7). Catalysed by 4-hydroxy-tetrahydrodipicolinate synthase: dapA (MG292_09035).
Step 4: (2S,4S)-4-Hydroxy-2,3,4,5-tetrahydrodipicolinate => 2,3,4,5-Tetrahydrodipicolinate. 2,3,4,5-Tetrahydrodipicolinate + NAD+ + H2O <=> (2S,4S)-4-Hydroxy-2,3,4,5-tetrahydrodipicolinate + NADH + H+ (R04198, EC 1.17.1.8). Catalysed by 4-hydroxy-tetrahydrodipicolinate reductase: dapB (MG292_10915). Alternatively: 2,3,4,5-Tetrahydrodipicolinate + NADP+ + H2O <=> (2S,4S)-4-Hydroxy-2,3,4,5-tetrahydrodipicolinate + NADPH + H+ (R04199, EC 1.17.1.8). Catalysed by 4-hydroxy-tetrahydrodipicolinate reductase: dapB.
Step 5: 2,3,4,5-Tetrahydrodipicolinate <=> LL-2,6-Diaminoheptanedioate. LL-2,6-Diaminoheptanedioate + 2-Oxoglutarate <=> 2,3,4,5-Tetrahydrodipicolinate + L-Glutamate + H2O (R07613, EC 2.6.1.83). Catalysed by LL-diaminopimelate aminotransferase: MG292_04955.
Step 6: LL-2,6-Diaminoheptanedioate <=> meso-2,6-Diaminoheptanedioate (R02735, EC 5.1.1.7). Catalysed by diaminopimelate epimerase: dapF (MG292_00065).
Step 7: meso-2,6-Diaminoheptanedioate => L-Lysine. meso-2,6-Diaminoheptanedioate <=> L-Lysine + CO2 (R00451, EC 4.1.1.20). Catalysed by diaminopimelate decarboxylase: lysA (MG292_06435).

[Lysine biosynthesis, succinyl-DAP pathway, aspartate => lysine (module M00016, partly present)]
Step 1: L-Aspartate => 4-Phospho-L-aspartate. Reaction R00480 (MG292_01660, thrA), as in step 1 of module M00527.
Step 2: 4-Phospho-L-aspartate => L-Aspartate 4-semialdehyde. Reaction R02291 (MG292_04300), as in step 2 of module M00527.
Step 3: L-Aspartate 4-semialdehyde => (2S,4S)-4-Hydroxy-2,3,4,5-tetrahydrodipicolinate. Reaction R10147 (dapA), as in step 3 of module M00527.
Step 4: (2S,4S)-4-Hydroxy-2,3,4,5-tetrahydrodipicolinate => 2,3,4,5-Tetrahydrodipicolinate. Reaction R04198 (dapB), as in step 4 of module M00527. Alternatively: Reaction R04199 (dapB), as in step 4 of module M00527.
Step 5: 2,3,4,5-Tetrahydrodipicolinate => N-Succinyl-2-L-amino-6-oxoheptanedioate. Succinyl-CoA + 2,3,4,5-Tetrahydrodipicolinate + H2O <=> CoA + N-Succinyl-2-L-amino-6-oxoheptanedioate (R04365, EC 2.3.1.117). Catalysed by 2,3,4,5-tetrahydropyridine-2,6-dicarboxylate N-succinyltransferase: MG292_07380.
Step 6: N-Succinyl-2-L-amino-6-oxoheptanedioate <=> N-Succinyl-LL-2,6-diaminoheptanedioate. N-Succinyl-LL-2,6-diaminoheptanedioate + 2-Oxoglutarate <=> N-Succinyl-2-L-amino-6-oxoheptanedioate + L-Glutamate (R04475, EC 2.6.1.17). Catalysed by acetylornithine/N-succinyldiaminopimelate aminotransferase: MG292_07485, MG292_09550.
Step 7: N-Succinyl-LL-2,6-diaminoheptanedioate => LL-2,6-Diaminoheptanedioate. Reaction R02734. No gene is listed for this step.
Step 8: LL-2,6-Diaminoheptanedioate <=> meso-2,6-Diaminoheptanedioate. Reaction R02735 (dapF), as in step 6 of module M00527.
Step 9: meso-2,6-Diaminoheptanedioate => L-Lysine. Reaction R00451 (lysA), as in step 7 of module M00527.

[Further reactions]
  meso-2,6-Diaminoheptanedioate => UDP-N-acetylmuramoyl-L-alanyl-gamma-D-glutamyl-meso-2,6-diaminopimelate. ATP + UDP-N-acetylmuramoyl-L-alanyl-D-glutamate + meso-2,6-Diaminoheptanedioate <=> ADP + Orthophosphate + UDP-N-acetylmuramoyl-L-alanyl-gamma-D-glutamyl-meso-2,6-diaminopimelate (R02788, EC 6.3.2.13). Catalysed by UDP-N-acetylmuramoyl-L-alanyl-D-glutamate--2,6-diaminopimelate ligase: MG292_00890.
  UDP-N-acetylmuramoyl-L-alanyl-gamma-D-glutamyl-meso-2,6-diaminopimelate => UDP-N-acetylmuramoyl-L-alanyl-D-glutamyl-6-carboxy-L-lysyl-D-alanyl-D-alanine. ATP + UDP-N-acetylmuramoyl-L-alanyl-gamma-D-glutamyl-meso-2,6-diaminopimelate + D-Alanyl-D-alanine <=> ADP + Orthophosphate + UDP-N-acetylmuramoyl-L-alanyl-D-glutamyl-6-carboxy-L-lysyl-D-alanyl-D-alanine (R04617, EC 6.3.2.10). Catalysed by Alr-MurF fusion protein: MG292_04290; UDP-N-acetylmuramoyl-tripeptide--D-alanyl-D-alanine ligase: MG292_05150.
  L-Homoserine <=> L-Aspartate 4-semialdehyde. L-Homoserine + NAD+ <=> L-Aspartate 4-semialdehyde + NADH + H+ (R01773, EC 1.1.1.3). Catalysed by bifunctional aspartokinase / homoserine dehydrogenase 1: thrA.
  L-Homoserine <=> L-Aspartate 4-semialdehyde. L-Homoserine + NADP+ <=> L-Aspartate 4-semialdehyde + NADPH + H+ (R01775, EC 1.1.1.3). Catalysed by bifunctional aspartokinase / homoserine dehydrogenase 1: thrA.

[Compounds on the reference map, across all species]
Acetyl-CoA; 2-Oxoglutarate; L-Lysine; L-Aspartate; L-Homoserine; 2-Oxoadipate; L-Aspartate 4-semialdehyde; N6-(L-1,3-Dicarboxypropyl)-L-lysine; LL-2,6-Diaminoheptanedioate; meso-2,6-Diaminoheptanedioate; L-2-Aminoadipate; (R)-2-Hydroxybutane-1,2,4-tricarboxylate; 4-Phospho-L-aspartate; L-2-Amino-6-oxoheptanedioate; 2,3,4,5-Tetrahydrodipicolinate; (Z)-But-1-ene-1,2,4-tricarboxylate; L-2-Aminoadipate 6-semialdehyde; N6-Acetyl-LL-2,6-diaminoheptanedioate; N-Succinyl-LL-2,6-diaminoheptanedioate; N-Succinyl-2-L-amino-6-oxoheptanedioate; UDP-N-acetylmuramoyl-L-alanyl-gamma-D-glutamyl-meso-2,6-diaminopimelate; UDP-N-acetylmuramoyl-L-alanyl-D-glutamyl-6-carboxy-L-lysyl-D-alanyl-D-alanine; alpha-Aminoadipoyl-S-acyl enzyme; N-Acetyl-L-2-amino-6-oxopimelate; L-2-Aminoadipate adenylate; Homoisocitrate; L-Pyrrolysine; LysW-gamma-L-alpha-aminoadipate; LysW-gamma-L-alpha-aminoadipyl 6-phosphate; LysW-gamma-L-alpha-aminoadipate 6-semialdehyde; LysW-gamma-L-lysine; (2S,4S)-4-Hydroxy-2,3,4,5-tetrahydrodipicolinate; (2R,3R)-3-Methylornithine; (2R,3R)-3-Methylornithinyl-N6-lysine; (2R,3R)-3-Methylglutamyl-5-semialdehyde-N6-lysine

[Modules complete in this genome]
  Lysine biosynthesis, DAP aminotransferase pathway, aspartate => lysine (M00527)

[Related pathways]
  Glycolysis / Gluconeogenesis; Citrate cycle (TCA cycle); Alanine, aspartate and glutamate metabolism; Glycine, serine and threonine metabolism; Lysine degradation; Peptidoglycan biosynthesis; Pyruvate metabolism
